One subsystem of EMBL GEMs Mycobacterium gordonae DSM 44160, a genome-scale metabolic model of Mycobacterium gordonae DSM 44160: 3 reactions and 3 genes.
The model file names no subsystems; reactions are grouped by the subsystem or pathway that their identifiers have in BiGG, VMH, KEGG or MetaCyc, so a group may be only a fragment of its pathway.

- FMN + H+ + NADPH → NADP+ + Flavin mononucleotide reduced in the cytosol. FMN reductase  NADPH dependent, no gene assigned.
- 4 H+ [cytosol] + 0.5 O2 [cytosol] + Menaquinol 7 [cytosol] → H2O [cytosol] + 4 H+ [extracellular space] + Menaquinone 7 [cytosol]. Menauinol oxidase  72 protons, no gene assigned.
- H+ + NADH + Menaquinone 7 → NAD+ + Menaquinol 7 in the cytosol. NADH dehydrogenase  Menaquinone 7  no proton, encoded by WP_065133183.1 or WP_069433945.1 or WP_069434573.1.

Genes: WP_065133183.1, WP_069433945.1, WP_069434573.1

Subsystem: Membrane bioenergetics